Pyrroloquinoline quinone biosynthesis in Roseiarcus fermentans

Class: Cofactor biosynthesis. Proteins placed by automatic annotation (unreviewed entries).

Member: pyrroloquinoline-quinone synthase (EC 1.3.3.11). Genes: pqqC (DFR50_113107, A0A366FE36)
  6-(2-amino-2-carboxyethyl)-7,8-dioxo-1,2,3,4,7,8-hexahydroquinoline-2,4-dicarboxylate + 3 O2 = pyrroloquinoline quinone + 2 H2O2 + 2 H2O + H(+) [RHEA:10692]
Member: PqqA peptide cyclase (EC 1.21.98.4). Genes: pqqE (DFR50_113109, A0A366FG31)
  [PQQ precursor protein] + S-adenosyl-L-methionine = E-Y cross-linked-[PQQ precursor protein] + 5'-deoxyadenosine + L-methionine + H(+) [RHEA:56836]
Other members. Genes: pqqB (DFR50_113106, A0A366FE78), DFR50_113108 (A0A366FGS0)
